Organism: Eutrema salsugineum
Source: PlantRegMap
Method: promoter scan with the factor's binding motif, no further support

Genes with the motif in their promoter (1237):
Thhalv10000009m.g, Thhalv10000028m.g, Thhalv10000037m.g, Thhalv10000057m.g, Thhalv10000072m.g, Thhalv10000074m.g, Thhalv10000075m.g, Thhalv10000078m.g, Thhalv10000090m.g, Thhalv10000123m.g, Thhalv10000157m.g, Thhalv10000176m.g, Thhalv10000186m.g, Thhalv10000189m.g, Thhalv10000202m.g, Thhalv10000222m.g, Thhalv10000230m.g, Thhalv10000237m.g, Thhalv10000257m.g, Thhalv10000258m.g, Thhalv10000280m.g, Thhalv10000293m.g, Thhalv10000330m.g, Thhalv10000355m.g, Thhalv10000361m.g,
Thhalv10000369m.g, Thhalv10000374m.g, Thhalv10000405m.g, Thhalv10000430m.g, Thhalv10000431m.g, Thhalv10000440m.g, Thhalv10000456m.g, Thhalv10000546m.g, Thhalv10000548m.g, Thhalv10000557m.g, Thhalv10000558m.g, Thhalv10000568m.g, Thhalv10000570m.g, Thhalv10000573m.g, Thhalv10000578m.g, Thhalv10000670m.g, Thhalv10000673m.g, Thhalv10000678m.g, Thhalv10000680m.g, Thhalv10000685m.g, Thhalv10000688m.g, Thhalv10000707m.g, Thhalv10000728m.g, Thhalv10000748m.g, Thhalv10000776m.g,
Thhalv10000786m.g, Thhalv10000790m.g, Thhalv10000791m.g, Thhalv10000793m.g, Thhalv10000816m.g, Thhalv10000828m.g, Thhalv10000836m.g, Thhalv10000895m.g, Thhalv10000920m.g, Thhalv10001044m.g, Thhalv10001069m.g, Thhalv10001098m.g, Thhalv10001108m.g, Thhalv10001120m.g, Thhalv10001155m.g, Thhalv10001160m.g, Thhalv10001207m.g, Thhalv10001228m.g, Thhalv10001245m.g, Thhalv10001286m.g, Thhalv10001362m.g, Thhalv10001457m.g, Thhalv10001541m.g, Thhalv10001598m.g, Thhalv10001638m.g,
Thhalv10001723m.g, Thhalv10001745m.g, Thhalv10001750m.g, Thhalv10001790m.g, Thhalv10001792m.g, Thhalv10001802m.g, Thhalv10001809m.g, Thhalv10001825m.g, Thhalv10001838m.g, Thhalv10001842m.g, Thhalv10001848m.g, Thhalv10001875m.g, Thhalv10001887m.g, Thhalv10001895m.g, Thhalv10001917m.g, Thhalv10001936m.g, Thhalv10001946m.g, Thhalv10001970m.g, Thhalv10002053m.g, Thhalv10002060m.g, Thhalv10002092m.g, Thhalv10002095m.g, Thhalv10002173m.g, Thhalv10002193m.g, Thhalv10002197m.g,
Thhalv10002203m.g, Thhalv10002232m.g, Thhalv10002233m.g, Thhalv10002236m.g, Thhalv10002273m.g, Thhalv10002285m.g, Thhalv10002293m.g, Thhalv10002332m.g, Thhalv10002333m.g, Thhalv10002338m.g, Thhalv10002411m.g, Thhalv10002461m.g, Thhalv10002477m.g, Thhalv10002491m.g, Thhalv10002494m.g, Thhalv10002569m.g, Thhalv10002599m.g, Thhalv10002665m.g, Thhalv10002669m.g, Thhalv10002674m.g, Thhalv10002690m.g, Thhalv10002742m.g, Thhalv10002749m.g, Thhalv10002766m.g, Thhalv10002771m.g,
Thhalv10002792m.g, Thhalv10002806m.g, Thhalv10002819m.g, Thhalv10002826m.g, Thhalv10002827m.g, Thhalv10002828m.g, Thhalv10002852m.g, Thhalv10002887m.g, Thhalv10002892m.g, Thhalv10002896m.g, Thhalv10002902m.g, Thhalv10002916m.g, Thhalv10002948m.g, Thhalv10002972m.g, Thhalv10002984m.g, Thhalv10002995m.g, Thhalv10003028m.g, Thhalv10003035m.g, Thhalv10003043m.g, Thhalv10003060m.g, Thhalv10003063m.g, Thhalv10003065m.g, Thhalv10003071m.g, Thhalv10003072m.g, Thhalv10003087m.g,
Thhalv10003117m.g, Thhalv10003130m.g, Thhalv10003166m.g, Thhalv10003173m.g, Thhalv10003186m.g, Thhalv10003204m.g, Thhalv10003309m.g, Thhalv10003343m.g, Thhalv10003357m.g, Thhalv10003360m.g, Thhalv10003374m.g, Thhalv10003389m.g, Thhalv10003391m.g, Thhalv10003404m.g, Thhalv10003431m.g, Thhalv10003487m.g, Thhalv10003488m.g, Thhalv10003495m.g, Thhalv10003517m.g, Thhalv10003540m.g, Thhalv10003552m.g, Thhalv10003587m.g, Thhalv10003667m.g, Thhalv10003670m.g, Thhalv10003732m.g,
Thhalv10003756m.g, Thhalv10003817m.g, Thhalv10003832m.g, Thhalv10003843m.g, Thhalv10003900m.g, Thhalv10003913m.g, Thhalv10003952m.g, Thhalv10004002m.g, Thhalv10004089m.g, Thhalv10004160m.g, Thhalv10004175m.g, Thhalv10004209m.g, Thhalv10004260m.g, Thhalv10004348m.g, Thhalv10004426m.g, Thhalv10004442m.g, Thhalv10004502m.g, Thhalv10004561m.g, Thhalv10004564m.g, Thhalv10004596m.g, Thhalv10004705m.g, Thhalv10004729m.g, Thhalv10004733m.g, Thhalv10004753m.g, Thhalv10004758m.g,
Thhalv10004874m.g, Thhalv10004943m.g, Thhalv10004946m.g, Thhalv10004958m.g, Thhalv10004981m.g, Thhalv10004987m.g, Thhalv10005014m.g, Thhalv10005016m.g, Thhalv10005035m.g, Thhalv10005070m.g, Thhalv10005071m.g, Thhalv10005108m.g, Thhalv10005112m.g, Thhalv10005125m.g, Thhalv10005136m.g, Thhalv10005170m.g, Thhalv10005174m.g, Thhalv10005248m.g, Thhalv10005252m.g, Thhalv10005293m.g, Thhalv10005298m.g, Thhalv10005307m.g, Thhalv10005317m.g, Thhalv10005348m.g, Thhalv10005355m.g,
Thhalv10005362m.g, Thhalv10005436m.g, Thhalv10005453m.g, Thhalv10005455m.g, Thhalv10005465m.g, Thhalv10005472m.g, Thhalv10005582m.g, Thhalv10005616m.g, Thhalv10005635m.g, Thhalv10005656m.g, Thhalv10005693m.g, Thhalv10005694m.g, Thhalv10005766m.g, Thhalv10005801m.g, Thhalv10005810m.g, Thhalv10005832m.g, Thhalv10005920m.g, Thhalv10005928m.g, Thhalv10005934m.g, Thhalv10005979m.g, Thhalv10005999m.g, Thhalv10006060m.g, Thhalv10006087m.g, Thhalv10006107m.g, Thhalv10006149m.g,
Thhalv10006171m.g, Thhalv10006176m.g, Thhalv10006200m.g, Thhalv10006276m.g, Thhalv10006285m.g, Thhalv10006291m.g, Thhalv10006298m.g, Thhalv10006315m.g, Thhalv10006319m.g, Thhalv10006323m.g, Thhalv10006348m.g, Thhalv10006381m.g, Thhalv10006422m.g, Thhalv10006472m.g, Thhalv10006479m.g, Thhalv10006480m.g, Thhalv10006492m.g, Thhalv10006501m.g, Thhalv10006519m.g, Thhalv10006523m.g, Thhalv10006573m.g, Thhalv10006599m.g, Thhalv10006606m.g, Thhalv10006613m.g, Thhalv10006630m.g,
Thhalv10006633m.g, Thhalv10006636m.g, Thhalv10006639m.g, Thhalv10006650m.g, Thhalv10006702m.g, Thhalv10006716m.g, Thhalv10006733m.g, Thhalv10006747m.g, Thhalv10006802m.g, Thhalv10006816m.g, Thhalv10006826m.g, Thhalv10006906m.g, Thhalv10006924m.g, Thhalv10006932m.g, Thhalv10006998m.g, Thhalv10007020m.g, Thhalv10007138m.g, Thhalv10007186m.g, Thhalv10007194m.g, Thhalv10007217m.g, Thhalv10007278m.g, Thhalv10007283m.g, Thhalv10007293m.g, Thhalv10007296m.g, Thhalv10007298m.g,
Thhalv10007356m.g, Thhalv10007409m.g, Thhalv10007427m.g, Thhalv10007445m.g, Thhalv10007501m.g, Thhalv10007504m.g, Thhalv10007516m.g, Thhalv10007517m.g, Thhalv10007530m.g, Thhalv10007542m.g, Thhalv10007545m.g, Thhalv10007548m.g, Thhalv10007568m.g, Thhalv10007602m.g, Thhalv10007619m.g, Thhalv10007637m.g, Thhalv10007648m.g, Thhalv10007712m.g, Thhalv10007728m.g, Thhalv10007732m.g, Thhalv10007745m.g, Thhalv10007848m.g, Thhalv10007907m.g, Thhalv10007924m.g, Thhalv10007946m.g,
Thhalv10007955m.g, Thhalv10007965m.g, Thhalv10007969m.g, Thhalv10007970m.g, Thhalv10008078m.g, Thhalv10008096m.g, Thhalv10008116m.g, Thhalv10008144m.g, Thhalv10008153m.g, Thhalv10008184m.g, Thhalv10008200m.g, Thhalv10008201m.g, Thhalv10008219m.g, Thhalv10008304m.g, Thhalv10008335m.g, Thhalv10008352m.g, Thhalv10008356m.g, Thhalv10008381m.g, Thhalv10008386m.g, Thhalv10008387m.g, Thhalv10008398m.g, Thhalv10008406m.g, Thhalv10008429m.g, Thhalv10008443m.g, Thhalv10008450m.g,
Thhalv10008546m.g, Thhalv10008556m.g, Thhalv10008580m.g, Thhalv10008595m.g, Thhalv10008690m.g, Thhalv10008752m.g, Thhalv10008831m.g, Thhalv10008838m.g, Thhalv10008850m.g, Thhalv10008860m.g, Thhalv10008868m.g, Thhalv10008891m.g, Thhalv10008997m.g, Thhalv10009025m.g, Thhalv10009035m.g, Thhalv10009040m.g, Thhalv10009044m.g, Thhalv10009172m.g, Thhalv10009214m.g, Thhalv10009232m.g, Thhalv10009266m.g, Thhalv10009277m.g, Thhalv10009296m.g, Thhalv10009354m.g, Thhalv10009403m.g,
Thhalv10009435m.g, Thhalv10009440m.g, Thhalv10009441m.g, Thhalv10009446m.g, Thhalv10009456m.g, Thhalv10009475m.g, Thhalv10009515m.g, Thhalv10009522m.g, Thhalv10009529m.g, Thhalv10009580m.g, Thhalv10009596m.g, Thhalv10009701m.g, Thhalv10009711m.g, Thhalv10009723m.g, Thhalv10009769m.g, Thhalv10009810m.g, Thhalv10009815m.g, Thhalv10009816m.g, Thhalv10009897m.g, Thhalv10009912m.g, Thhalv10009915m.g, Thhalv10009924m.g, Thhalv10009927m.g, Thhalv10009943m.g, Thhalv10009968m.g,
Thhalv10009969m.g, Thhalv10009980m.g, Thhalv10009985m.g, Thhalv10009992m.g, Thhalv10010060m.g, Thhalv10010075m.g, Thhalv10010099m.g, Thhalv10010102m.g, Thhalv10010194m.g, Thhalv10010198m.g, Thhalv10010213m.g, Thhalv10010221m.g, Thhalv10010245m.g, Thhalv10010264m.g, Thhalv10010268m.g, Thhalv10010282m.g, Thhalv10010295m.g, Thhalv10010315m.g, Thhalv10010340m.g, Thhalv10010397m.g, Thhalv10010548m.g, Thhalv10010558m.g, Thhalv10010589m.g, Thhalv10010616m.g, Thhalv10010630m.g,
Thhalv10010670m.g, Thhalv10010675m.g, Thhalv10010679m.g, Thhalv10010713m.g, Thhalv10010734m.g, Thhalv10010773m.g, Thhalv10010820m.g, Thhalv10010890m.g, Thhalv10010899m.g, Thhalv10010906m.g, Thhalv10010922m.g, Thhalv10010924m.g, Thhalv10010930m.g, Thhalv10010936m.g, Thhalv10010952m.g, Thhalv10011028m.g, Thhalv10011035m.g, Thhalv10011064m.g, Thhalv10011083m.g, Thhalv10011099m.g, Thhalv10011138m.g, Thhalv10011143m.g, Thhalv10011156m.g, Thhalv10011192m.g, Thhalv10011251m.g,
Thhalv10011252m.g, Thhalv10011254m.g, Thhalv10011262m.g, Thhalv10011267m.g, Thhalv10011291m.g, Thhalv10011302m.g, Thhalv10011307m.g, Thhalv10011323m.g, Thhalv10011343m.g, Thhalv10011357m.g, Thhalv10011376m.g, Thhalv10011398m.g, Thhalv10011428m.g, Thhalv10011432m.g, Thhalv10011453m.g, Thhalv10011468m.g, Thhalv10011486m.g, Thhalv10011495m.g, Thhalv10011513m.g, Thhalv10011580m.g, Thhalv10011634m.g, Thhalv10011638m.g, Thhalv10011645m.g, Thhalv10011651m.g, Thhalv10011682m.g,
Thhalv10011711m.g, Thhalv10011714m.g, Thhalv10011721m.g, Thhalv10011752m.g, Thhalv10011762m.g, Thhalv10011812m.g, Thhalv10011900m.g, Thhalv10011937m.g, Thhalv10011944m.g, Thhalv10011965m.g, Thhalv10011966m.g, Thhalv10011975m.g, Thhalv10011982m.g, Thhalv10011996m.g, Thhalv10012003m.g, Thhalv10012009m.g, Thhalv10012021m.g, Thhalv10012033m.g, Thhalv10012053m.g, Thhalv10012140m.g, Thhalv10012165m.g, Thhalv10012185m.g, Thhalv10012218m.g, Thhalv10012237m.g, Thhalv10012239m.g,
Thhalv10012241m.g, Thhalv10012245m.g, Thhalv10012277m.g, Thhalv10012286m.g, Thhalv10012298m.g, Thhalv10012338m.g, Thhalv10012339m.g, Thhalv10012358m.g, Thhalv10012363m.g, Thhalv10012377m.g, Thhalv10012394m.g, Thhalv10012395m.g, Thhalv10012400m.g, Thhalv10012403m.g, Thhalv10012568m.g, Thhalv10012619m.g, Thhalv10012621m.g, Thhalv10012625m.g, Thhalv10012709m.g, Thhalv10012735m.g, Thhalv10012752m.g, Thhalv10012771m.g, Thhalv10012868m.g, Thhalv10012885m.g, Thhalv10012922m.g,
Thhalv10012929m.g, Thhalv10012955m.g, Thhalv10012958m.g, Thhalv10013020m.g, Thhalv10013022m.g, Thhalv10013035m.g, Thhalv10013047m.g, Thhalv10013049m.g, Thhalv10013050m.g, Thhalv10013119m.g, Thhalv10013122m.g, Thhalv10013125m.g, Thhalv10013127m.g, Thhalv10013161m.g, Thhalv10013162m.g, Thhalv10013183m.g, Thhalv10013226m.g, Thhalv10013240m.g, Thhalv10013289m.g, Thhalv10013364m.g, Thhalv10013367m.g, Thhalv10013393m.g, Thhalv10013413m.g, Thhalv10013420m.g, Thhalv10013441m.g,
Thhalv10013482m.g, Thhalv10013484m.g, Thhalv10013514m.g, Thhalv10013620m.g, Thhalv10013686m.g, Thhalv10013731m.g, Thhalv10013747m.g, Thhalv10013751m.g, Thhalv10013761m.g, Thhalv10013809m.g, Thhalv10013819m.g, Thhalv10013823m.g, Thhalv10013842m.g, Thhalv10013850m.g, Thhalv10013854m.g, Thhalv10013855m.g, Thhalv10013871m.g, Thhalv10013903m.g, Thhalv10013904m.g, Thhalv10013920m.g, Thhalv10014018m.g, Thhalv10014038m.g, Thhalv10014041m.g, Thhalv10014093m.g, Thhalv10014095m.g,
Thhalv10014122m.g, Thhalv10014149m.g, Thhalv10014155m.g, Thhalv10014216m.g, Thhalv10014221m.g, Thhalv10014276m.g, Thhalv10014278m.g, Thhalv10014289m.g, Thhalv10014321m.g, Thhalv10014336m.g, Thhalv10014347m.g, Thhalv10014368m.g, Thhalv10014417m.g, Thhalv10014430m.g, Thhalv10014433m.g, Thhalv10014438m.g, Thhalv10014537m.g, Thhalv10014581m.g, Thhalv10014607m.g, Thhalv10014778m.g, Thhalv10014794m.g, Thhalv10014820m.g, Thhalv10014839m.g, Thhalv10014851m.g, Thhalv10014956m.g,
Thhalv10015005m.g, Thhalv10015013m.g, Thhalv10015031m.g, Thhalv10015081m.g, Thhalv10015085m.g, Thhalv10015184m.g, Thhalv10015186m.g, Thhalv10015286m.g, Thhalv10015290m.g, Thhalv10015323m.g, Thhalv10015345m.g, Thhalv10015367m.g, Thhalv10015376m.g, Thhalv10015391m.g, Thhalv10015396m.g, Thhalv10015409m.g, Thhalv10015443m.g, Thhalv10015444m.g, Thhalv10015461m.g, Thhalv10015473m.g, Thhalv10015490m.g, Thhalv10015497m.g, Thhalv10015503m.g, Thhalv10015533m.g, Thhalv10015536m.g,
Thhalv10015544m.g, Thhalv10015563m.g, Thhalv10015579m.g, Thhalv10015594m.g, Thhalv10015600m.g, Thhalv10015630m.g, Thhalv10015638m.g, Thhalv10015654m.g, Thhalv10015680m.g, Thhalv10015698m.g, Thhalv10015712m.g, Thhalv10015722m.g, Thhalv10015731m.g, Thhalv10015762m.g, Thhalv10015792m.g, Thhalv10015814m.g, Thhalv10015819m.g, Thhalv10015834m.g, Thhalv10015852m.g, Thhalv10015858m.g, Thhalv10015882m.g, Thhalv10015965m.g, Thhalv10016020m.g, Thhalv10016036m.g, Thhalv10016052m.g,
Thhalv10016065m.g, Thhalv10016094m.g, Thhalv10016112m.g, Thhalv10016144m.g, Thhalv10016160m.g, Thhalv10016248m.g, Thhalv10016260m.g, Thhalv10016269m.g, Thhalv10016463m.g, Thhalv10016471m.g, Thhalv10016472m.g, Thhalv10016478m.g, Thhalv10016481m.g, Thhalv10016487m.g, Thhalv10016518m.g, Thhalv10016520m.g, Thhalv10016551m.g, Thhalv10016553m.g, Thhalv10016628m.g, Thhalv10016678m.g, Thhalv10016782m.g, Thhalv10016819m.g, Thhalv10016824m.g, Thhalv10016884m.g, Thhalv10016975m.g,
Thhalv10017019m.g, Thhalv10017027m.g, Thhalv10017055m.g, Thhalv10017113m.g, Thhalv10017127m.g, Thhalv10017144m.g, Thhalv10017165m.g, Thhalv10017194m.g, Thhalv10017203m.g, Thhalv10017205m.g, Thhalv10017206m.g, Thhalv10017249m.g, Thhalv10017282m.g, Thhalv10017366m.g, Thhalv10017367m.g, Thhalv10017414m.g, Thhalv10017424m.g, Thhalv10017440m.g, Thhalv10017484m.g, Thhalv10017523m.g, Thhalv10017547m.g, Thhalv10017580m.g, Thhalv10017581m.g, Thhalv10017598m.g, Thhalv10017661m.g,
Thhalv10017664m.g, Thhalv10017665m.g, Thhalv10017677m.g, Thhalv10017689m.g, Thhalv10017706m.g, Thhalv10017725m.g, Thhalv10017726m.g, Thhalv10017828m.g, Thhalv10017837m.g, Thhalv10017883m.g, Thhalv10017887m.g, Thhalv10017896m.g, Thhalv10017897m.g, Thhalv10017901m.g, Thhalv10017916m.g, Thhalv10017945m.g, Thhalv10017950m.g, Thhalv10017976m.g, Thhalv10017985m.g, Thhalv10018010m.g, Thhalv10018033m.g, Thhalv10018034m.g, Thhalv10018047m.g, Thhalv10018050m.g, Thhalv10018057m.g,
Thhalv10018059m.g, Thhalv10018091m.g, Thhalv10018093m.g, Thhalv10018116m.g, Thhalv10018118m.g, Thhalv10018171m.g, Thhalv10018185m.g, Thhalv10018192m.g, Thhalv10018202m.g, Thhalv10018216m.g, Thhalv10018224m.g, Thhalv10018285m.g, Thhalv10018287m.g, Thhalv10018325m.g, Thhalv10018349m.g, Thhalv10018366m.g, Thhalv10018389m.g, Thhalv10018403m.g, Thhalv10018456m.g, Thhalv10018478m.g, Thhalv10018536m.g, Thhalv10018564m.g, Thhalv10018583m.g, Thhalv10018617m.g, Thhalv10018628m.g,
Thhalv10018649m.g, Thhalv10018652m.g, Thhalv10018709m.g, Thhalv10018745m.g, Thhalv10018796m.g, Thhalv10018881m.g, Thhalv10018910m.g, Thhalv10018989m.g, Thhalv10019021m.g, Thhalv10019031m.g, Thhalv10019098m.g, Thhalv10019150m.g, Thhalv10019177m.g, Thhalv10019186m.g, Thhalv10019268m.g, Thhalv10019272m.g, Thhalv10019307m.g, Thhalv10019316m.g, Thhalv10019322m.g, Thhalv10019327m.g, Thhalv10019334m.g, Thhalv10019351m.g, Thhalv10019419m.g, Thhalv10019430m.g, Thhalv10019462m.g,
Thhalv10019468m.g, Thhalv10019473m.g, Thhalv10019475m.g, Thhalv10019495m.g, Thhalv10019520m.g, Thhalv10019531m.g, Thhalv10019566m.g, Thhalv10019581m.g, Thhalv10019590m.g, Thhalv10019627m.g, Thhalv10019628m.g, Thhalv10019632m.g, Thhalv10019634m.g, Thhalv10019658m.g, Thhalv10019665m.g, Thhalv10019684m.g, Thhalv10019703m.g, Thhalv10019718m.g, Thhalv10019764m.g, Thhalv10019796m.g, Thhalv10019798m.g, Thhalv10019828m.g, Thhalv10019831m.g, Thhalv10019854m.g, Thhalv10019855m.g,
Thhalv10019861m.g, Thhalv10019869m.g, Thhalv10019917m.g, Thhalv10019931m.g, Thhalv10019937m.g, Thhalv10019940m.g, Thhalv10019994m.g, Thhalv10020048m.g, Thhalv10020051m.g, Thhalv10020094m.g, Thhalv10020099m.g, Thhalv10020134m.g, Thhalv10020167m.g, Thhalv10020182m.g, Thhalv10020198m.g, Thhalv10020240m.g, Thhalv10020261m.g, Thhalv10020286m.g, Thhalv10020287m.g, Thhalv10020299m.g, Thhalv10020379m.g, Thhalv10020409m.g, Thhalv10020428m.g, Thhalv10020429m.g, Thhalv10020435m.g,
Thhalv10020526m.g, Thhalv10020562m.g, Thhalv10020592m.g, Thhalv10020646m.g, Thhalv10020659m.g, Thhalv10020660m.g, Thhalv10020676m.g, Thhalv10020687m.g, Thhalv10020707m.g, Thhalv10020736m.g, Thhalv10020746m.g, Thhalv10020777m.g, Thhalv10020825m.g, Thhalv10020846m.g, Thhalv10020849m.g, Thhalv10020852m.g, Thhalv10020923m.g, Thhalv10020925m.g, Thhalv10020929m.g, Thhalv10020962m.g, Thhalv10020963m.g, Thhalv10021033m.g, Thhalv10021039m.g, Thhalv10021050m.g, Thhalv10021056m.g,
Thhalv10021064m.g, Thhalv10021117m.g, Thhalv10021118m.g, Thhalv10021125m.g, Thhalv10021129m.g, Thhalv10021206m.g, Thhalv10021274m.g, Thhalv10021284m.g, Thhalv10021309m.g, Thhalv10021359m.g, Thhalv10021377m.g, Thhalv10021386m.g, Thhalv10021425m.g, Thhalv10021451m.g, Thhalv10021455m.g, Thhalv10021479m.g, Thhalv10021500m.g, Thhalv10021534m.g, Thhalv10021543m.g, Thhalv10021555m.g, Thhalv10021565m.g, Thhalv10021598m.g, Thhalv10021602m.g, Thhalv10021610m.g, Thhalv10021623m.g,
Thhalv10021628m.g, Thhalv10021661m.g, Thhalv10021664m.g, Thhalv10021732m.g, Thhalv10021769m.g, Thhalv10021781m.g, Thhalv10021788m.g, Thhalv10021809m.g, Thhalv10021837m.g, Thhalv10021838m.g, Thhalv10021841m.g, Thhalv10021852m.g, Thhalv10021860m.g, Thhalv10021864m.g, Thhalv10021904m.g, Thhalv10021913m.g, Thhalv10021925m.g, Thhalv10021953m.g, Thhalv10021963m.g, Thhalv10021968m.g, Thhalv10021970m.g, Thhalv10021994m.g, Thhalv10022004m.g, Thhalv10022011m.g, Thhalv10022057m.g,
Thhalv10022075m.g, Thhalv10022083m.g, Thhalv10022089m.g, Thhalv10022103m.g, Thhalv10022117m.g, Thhalv10022137m.g, Thhalv10022149m.g, Thhalv10022150m.g, Thhalv10022151m.g, Thhalv10022163m.g, Thhalv10022165m.g, Thhalv10022181m.g, Thhalv10022238m.g, Thhalv10022245m.g, Thhalv10022263m.g, Thhalv10022297m.g, Thhalv10022304m.g, Thhalv10022308m.g, Thhalv10022314m.g, Thhalv10022335m.g, Thhalv10022362m.g, Thhalv10022383m.g, Thhalv10022396m.g, Thhalv10022412m.g, Thhalv10022428m.g,
Thhalv10022455m.g, Thhalv10022462m.g, Thhalv10022476m.g, Thhalv10022495m.g, Thhalv10022523m.g, Thhalv10022525m.g, Thhalv10022566m.g, Thhalv10022606m.g, Thhalv10022618m.g, Thhalv10022625m.g, Thhalv10022630m.g, Thhalv10022661m.g, Thhalv10022703m.g, Thhalv10022716m.g, Thhalv10022717m.g, Thhalv10022744m.g, Thhalv10022812m.g, Thhalv10022813m.g, Thhalv10022817m.g, Thhalv10022822m.g, Thhalv10022826m.g, Thhalv10022860m.g, Thhalv10022878m.g, Thhalv10022914m.g, Thhalv10023021m.g,
Thhalv10023043m.g, Thhalv10023052m.g, Thhalv10023055m.g, Thhalv10023070m.g, Thhalv10023076m.g, Thhalv10023084m.g, Thhalv10023139m.g, Thhalv10023149m.g, Thhalv10023159m.g, Thhalv10023199m.g, Thhalv10023229m.g, Thhalv10023238m.g, Thhalv10023250m.g, Thhalv10023251m.g, Thhalv10023261m.g, Thhalv10023263m.g, Thhalv10023265m.g, Thhalv10023296m.g, Thhalv10023299m.g, Thhalv10023497m.g, Thhalv10023529m.g, Thhalv10023538m.g, Thhalv10023558m.g, Thhalv10023584m.g, Thhalv10023586m.g,
Thhalv10023590m.g, Thhalv10023628m.g, Thhalv10023629m.g, Thhalv10023646m.g, Thhalv10023654m.g, Thhalv10023673m.g, Thhalv10023699m.g, Thhalv10023726m.g, Thhalv10023760m.g, Thhalv10023912m.g, Thhalv10023949m.g, Thhalv10023968m.g, Thhalv10023995m.g, Thhalv10024005m.g, Thhalv10024069m.g, Thhalv10024079m.g, Thhalv10024102m.g, Thhalv10024112m.g, Thhalv10024122m.g, Thhalv10024184m.g, Thhalv10024193m.g, Thhalv10024229m.g, Thhalv10024252m.g, Thhalv10024274m.g, Thhalv10024275m.g,
Thhalv10024286m.g, Thhalv10024325m.g, Thhalv10024375m.g, Thhalv10024397m.g, Thhalv10024427m.g, Thhalv10024457m.g, Thhalv10024479m.g, Thhalv10024481m.g, Thhalv10024490m.g, Thhalv10024536m.g, Thhalv10024559m.g, Thhalv10024589m.g, Thhalv10024605m.g, Thhalv10024614m.g, Thhalv10024657m.g, Thhalv10024713m.g, Thhalv10024715m.g, Thhalv10024733m.g, Thhalv10024755m.g, Thhalv10024769m.g, Thhalv10024803m.g, Thhalv10024869m.g, Thhalv10024880m.g, Thhalv10024898m.g, Thhalv10024959m.g,
Thhalv10025060m.g, Thhalv10025090m.g, Thhalv10025096m.g, Thhalv10025116m.g, Thhalv10025136m.g, Thhalv10025146m.g, Thhalv10025248m.g, Thhalv10025254m.g, Thhalv10025294m.g, Thhalv10025348m.g, Thhalv10025415m.g, Thhalv10025473m.g, Thhalv10025477m.g, Thhalv10025479m.g, Thhalv10025515m.g, Thhalv10025580m.g, Thhalv10025601m.g, Thhalv10025662m.g, Thhalv10025677m.g, Thhalv10025678m.g, Thhalv10025679m.g, Thhalv10025712m.g, Thhalv10025717m.g, Thhalv10025736m.g, Thhalv10025755m.g,
Thhalv10025774m.g, Thhalv10025778m.g, Thhalv10025849m.g, Thhalv10025855m.g, Thhalv10025871m.g, Thhalv10025954m.g, Thhalv10025961m.g, Thhalv10026013m.g, Thhalv10026037m.g, Thhalv10026058m.g, Thhalv10026059m.g, Thhalv10026072m.g, Thhalv10026155m.g, Thhalv10026175m.g, Thhalv10026192m.g, Thhalv10026193m.g, Thhalv10026232m.g, Thhalv10026257m.g, Thhalv10026286m.g, Thhalv10026295m.g, Thhalv10026305m.g, Thhalv10026329m.g, Thhalv10026337m.g, Thhalv10026407m.g, Thhalv10026431m.g,
Thhalv10026511m.g, Thhalv10026547m.g, Thhalv10026557m.g, Thhalv10026573m.g, Thhalv10026609m.g, Thhalv10026619m.g, Thhalv10026632m.g, Thhalv10026651m.g, Thhalv10026665m.g, Thhalv10026668m.g, Thhalv10026675m.g, Thhalv10026686m.g, Thhalv10026728m.g, Thhalv10026756m.g, Thhalv10026793m.g, Thhalv10026794m.g, Thhalv10026796m.g, Thhalv10026809m.g, Thhalv10026810m.g, Thhalv10026817m.g, Thhalv10026821m.g, Thhalv10026834m.g, Thhalv10026858m.g, Thhalv10026874m.g, Thhalv10026900m.g,
Thhalv10026923m.g, Thhalv10026952m.g, Thhalv10026991m.g, Thhalv10026995m.g, Thhalv10026999m.g, Thhalv10027007m.g, Thhalv10027031m.g, Thhalv10027046m.g, Thhalv10027050m.g, Thhalv10027053m.g, Thhalv10027061m.g, Thhalv10027071m.g, Thhalv10027076m.g, Thhalv10027079m.g, Thhalv10027092m.g, Thhalv10027115m.g, Thhalv10027188m.g, Thhalv10027193m.g, Thhalv10027211m.g, Thhalv10027213m.g, Thhalv10027239m.g, Thhalv10027247m.g, Thhalv10027248m.g, Thhalv10027255m.g, Thhalv10027267m.g,
Thhalv10027274m.g, Thhalv10027293m.g, Thhalv10027315m.g, Thhalv10027323m.g, Thhalv10027339m.g, Thhalv10027358m.g, Thhalv10027375m.g, Thhalv10027383m.g, Thhalv10027398m.g, Thhalv10027401m.g, Thhalv10027405m.g, Thhalv10027406m.g, Thhalv10027409m.g, Thhalv10027414m.g, Thhalv10027430m.g, Thhalv10027436m.g, Thhalv10027527m.g, Thhalv10027538m.g, Thhalv10027555m.g, Thhalv10027568m.g, Thhalv10027569m.g, Thhalv10027579m.g, Thhalv10027583m.g, Thhalv10027586m.g, Thhalv10027598m.g,
Thhalv10027606m.g, Thhalv10027623m.g, Thhalv10027640m.g, Thhalv10027647m.g, Thhalv10027753m.g, Thhalv10027786m.g, Thhalv10027793m.g, Thhalv10027814m.g, Thhalv10027818m.g, Thhalv10027869m.g, Thhalv10027905m.g, Thhalv10027919m.g, Thhalv10027934m.g, Thhalv10028007m.g, Thhalv10028042m.g, Thhalv10028061m.g, Thhalv10028085m.g, Thhalv10028089m.g, Thhalv10028111m.g, Thhalv10028126m.g, Thhalv10028133m.g, Thhalv10028148m.g, Thhalv10028151m.g, Thhalv10028160m.g, Thhalv10028206m.g,
Thhalv10028219m.g, Thhalv10028316m.g, Thhalv10028328m.g, Thhalv10028347m.g, Thhalv10028367m.g, Thhalv10028368m.g, Thhalv10028393m.g, Thhalv10028404m.g, Thhalv10028473m.g, Thhalv10028541m.g, Thhalv10028553m.g, Thhalv10028565m.g, Thhalv10028570m.g, Thhalv10028601m.g, Thhalv10028626m.g, Thhalv10028644m.g, Thhalv10028645m.g, Thhalv10028671m.g, Thhalv10028678m.g, Thhalv10028706m.g, Thhalv10028711m.g, Thhalv10028756m.g, Thhalv10028803m.g, Thhalv10028904m.g, Thhalv10028920m.g,
Thhalv10028923m.g, Thhalv10028926m.g, Thhalv10028927m.g, Thhalv10028948m.g, Thhalv10028980m.g, Thhalv10029017m.g, Thhalv10029052m.g, Thhalv10029064m.g, Thhalv10029102m.g, Thhalv10029107m.g, Thhalv10029108m.g, Thhalv10029111m.g, Thhalv10029129m.g, Thhalv10029132m.g, Thhalv10029197m.g, Thhalv10029211m.g, Thhalv10029223m.g, Thhalv10029253m.g, Thhalv10029259m.g, Thhalv10029275m.g, Thhalv10029282m.g, Thhalv10029286m.g, Thhalv10029326m.g, Thhalv10029328m.g, Thhalv10029338m.g,
Thhalv10029356m.g, Thhalv10029357m.g, Thhalv10029375m.g, Thhalv10029385m.g, Thhalv10029396m.g, Thhalv10029424m.g, Thhalv10029433m.g, Thhalv10029466m.g, Thhalv10029472m.g, Thhalv10029481m.g, Thhalv10029488m.g, Thhalv10029515m.g

Regulon: Thhalv10018945m.g targets
